Glycerol degradation via glycerol kinase pathway in Emergomyces pasteurianus Ep9510

Class: Polyol metabolism. Proteins placed by automatic annotation (unreviewed entries).

Other members. Genes: AJ78_06871 (A0A1J9P9G3), AJ78_02975 (A0A1J9PL98)
